Organism: Cadophora malorum. Proteins placed by automatic annotation (unreviewed entries).

Sub-pathway: GMP from XMP (L-Gln route)
Step 1 of 1: GMP synthase (glutamine-hydrolyzing) (EC 6.3.5.2). Genes: GUA1 (IFR04_015154, A0A8H7T2C7)
  XMP + L-glutamine + ATP + H2O = GMP + L-glutamate + AMP + diphosphate + 2 H(+) [RHEA:11680]

Pathway: GMP biosynthesis (purine metabolism) in Cadophora malorum.
